A KEGG organism pathway
Organism: Flavobacterium adiutor (Prokaryotes > Bacteria > Bacteroidota > Flavobacterium)
Genes are placed on KEGG's reference pathway by orthology. The organism may not use every step.
Only part of this genome's gene assignments is listed here.

[Reactions]
- 3-Phospho-D-glyceroyl phosphate => D-Glyceraldehyde 3-phosphate. D-Glyceraldehyde 3-phosphate + Orthophosphate + NAD+ <=> 3-Phospho-D-glyceroyl phosphate + NADH + H+ (R01061, EC 1.2.1.12). Catalysed by glyceraldehyde 3-phosphate dehydrogenase (phosphorylating): gap (ACNC7R_04120).
- D-Glyceraldehyde 3-phosphate <=> Glycerone phosphate (R01015, EC 5.3.1.1). Catalysed by triosephosphate isomerase (TIM): tpiA (ACNC7R_13785).

Name of this pathway: Carbon fixation in photosynthetic organisms - Flavobacterium adiutor
KEGG pathway fadi00710
Class: Metabolism > Energy metabolism
